MapMan bin: Lipid metabolism > glycerolipid biosynthesis > phosphatidylethanolamine > mitochondrial phosphatidylserine decarboxylation pathway > phosphatidylserine decarboxylase
Species: Magnolia biondii
Database: MapMan bin assignment (PLAZA 5.0)
Identifier: 5.2.4.3.3
Parent bin: Lipid metabolism > glycerolipid biosynthesis > phosphatidylethanolamine > mitochondrial phosphatidylserine decarboxylation pathway

Genes assigned to this bin (1):
- MBI04_g09520_MAGBIO
